Organism: Meiothermus ruber DSM 1279, genome GCF_000024425.1 (Deinococcota); 10 of 11 orthologous groups of one pathway present.

- PrsA, Phosphoribosylpyrophosphate synthetase (COG0462; EC 2.7.6.1): MRUB_RS05330 (WP_013013336.1, 331 aa), MRUB_RS11495 (WP_013014531.1, 313 aa)
  D-ribose 5-phosphate + ATP = 5-phospho-alpha-D-ribose 1-diphosphate + AMP + H(+)
- HisG, ATP phosphoribosyltransferase (COG0040; EC 2.4.2.17): MRUB_RS00970 (WP_013012493.1, 212 aa)
  1-(5-phospho-beta-D-ribosyl)-ATP + diphosphate = 5-phospho-alpha-D-ribose 1-diphosphate + ATP
- HisI2, Phosphoribosyl-ATP pyrophosphohydrolase (COG0140; EC 3.6.1.31): MRUB_RS08305 (WP_013013901.1, 211 aa)
  1-(5-phospho-beta-D-ribosyl)-ATP + H2O = 1-(5-phospho-beta-D-ribosyl)-5'-AMP + diphosphate + H(+)
- HisI1, Phosphoribosyl-AMP cyclohydrolase (COG0139; EC 3.5.4.19): MRUB_RS08305 (WP_013013901.1, 211 aa)
  1-(5-phospho-beta-D-ribosyl)-5'-AMP + H2O = 1-(5-phospho-beta-D-ribosyl)-5-[(5-phospho-beta-D-ribosylamino)methylideneamino]imidazole-4-carboxamide
- HisA, Phosphoribosylformimino-5-aminoimidazole carboxamide ribonucleotide (ProFAR) isomerase (COG0106; EC 5.3.1.16): MRUB_RS04305 (WP_013013135.1, 234 aa)
  1-(5-phospho-beta-D-ribosyl)-5-[(5-phospho-beta-D-ribosylamino)methylideneamino]imidazole-4-carboxamide = 5-[(5-phospho-1-deoxy-D-ribulos-1-ylimino)methylamino]-1-(5-phospho-beta-D-ribosyl)imidazole-4-carboxamide
- HisF, Imidazole glycerol-phosphate, synthase subunit (COG0107; EC 4.3.2.10): MRUB_RS08300 (WP_013013900.1, 261 aa)
  5-[(5-phospho-1-deoxy-D-ribulos-1-ylimino)methylamino]-1-(5-phospho-beta-D-ribosyl)imidazole-4-carboxamide + L-glutamine = D-erythro-1-(imidazol-4-yl)glycerol 3-phosphate + 5-amino-1-(5-phospho-beta-D-ribosyl)imidazole-4-carboxamide + L-glutamate + H(+)
- HisH, Imidazole glycerol-phosphate synthase, glutamine amidotransferase subunit (COG0118; EC 4.3.2.10): MRUB_RS05920 (WP_013013451.1, 199 aa)
  5-[(5-phospho-1-deoxy-D-ribulos-1-ylimino)methylamino]-1-(5-phospho-beta-D-ribosyl)imidazole-4-carboxamide + L-glutamine = D-erythro-1-(imidazol-4-yl)glycerol 3-phosphate + 5-amino-1-(5-phospho-beta-D-ribosyl)imidazole-4-carboxamide + L-glutamate + H(+)
- HisB2, Imidazole glycerol-phosphate dehydratase (COG0131; EC 4.2.1.19): MRUB_RS05915 (WP_013013450.1, 194 aa)
  D-erythro-1-(imidazol-4-yl)glycerol 3-phosphate = 3-(imidazol-4-yl)-2-oxopropyl phosphate + H2O
- HIS2, Histidinol phosphatase, PHP family (COG1387; EC 3.1.3.15): MRUB_RS11790 (WP_013014589.1, 263 aa), MRUB_RS11795 (WP_013014590.1, 536 aa)
  L-histidinol phosphate + H2O = L-histidinol + phosphate
- HisD, Histidinol dehydrogenase (COG0141; EC 1.1.1.23): MRUB_RS03885 (WP_013013051.1, 415 aa), MRUB_RS12800 (WP_013014793.1, 429 aa)
  L-histidinol + 2 NAD(+) + H2O = L-histidine + 2 NADH + 3 H(+)
Not found in this genome: HisB1/GmhB (COG0241)

Pathway or system: Histidine biosynthesis.
